# Cell cycle organisation > cytokinesis > endoplasmic reticulum (ER) reorganisation > ER body formation factor (NAIP)

Organism: Brachypodium distachyon
Source: MapMan bin assignment (PLAZA 5.0)

Genes assigned to this bin (4):
LOC100835324, LOC100841190, LOC100842340, LOC100827639

Identifier: 13.4.5.4
Parent bin: Cell cycle organisation > cytokinesis > endoplasmic reticulum (ER) reorganisation
